Ubiquinone biosynthesis in Metarhizium anisopliae BRIP 53293

Class: Cofactor biosynthesis. Proteins placed by automatic annotation (unreviewed entries).

Member: 2-methoxy-6-polyprenyl-1,4-benzoquinol methylase (EC 2.1.1.201). Genes: COQ5 (H634G_03011, A0A0D9P6B1)
  a 2-methoxy-6-(all-trans-polyprenyl)benzene-1,4-diol + S-adenosyl-L-methionine = a 5-methoxy-2-methyl-3-(all-trans-polyprenyl)benzene-1,4-diol + S-adenosyl-L-homocysteine + H(+) [RHEA:28286]
Member: 3-demethylubiquinol 3-O-methyltransferase (EC 2.1.1.64); polyprenyldihydroxybenzoate methyltransferase (EC 2.1.1.114). Genes: COQ3 (H634G_10172, A0A0D9NKT7)
  a 3-demethylubiquinol + S-adenosyl-L-methionine = a ubiquinol + S-adenosyl-L-homocysteine + H(+) [RHEA:44380]
  a 3-demethylubiquinone + S-adenosyl-L-methionine = a ubiquinone + S-adenosyl-L-homocysteine [RHEA:81215]
  a 3,4-dihydroxy-5-(all-trans-polyprenyl)benzoate + S-adenosyl-L-methionine = a 4-hydroxy-3-methoxy-5-(all-trans-polyprenyl)benzoate + S-adenosyl-L-homocysteine + H(+) [RHEA:44452]
Member: 3-demethoxyubiquinol 3-hydroxylase (EC 1.14.99.60). Genes: COQ7 (H634G_01208, A0A0D9PE55)
  a 5-methoxy-2-methyl-3-(all-trans-polyprenyl)benzene-1,4-diol + AH2 + O2 = a 3-demethylubiquinol + A + H2O [RHEA:50908]
Member: 4-hydroxy-3-methoxy-5-polyprenylbenzoate decarboxylase (EC 4.1.1.130). Genes: COQ4 (H634G_08922, A0A0D9NP75)
  a 4-hydroxy-3-methoxy-5-(all-trans-polyprenyl)benzoate + H(+) = a 2-methoxy-6-(all-trans-polyprenyl)phenol + CO2 [RHEA:81179]
Member: 4-hydroxy-3-polyprenylbenzoate 5-hydroxylase (EC 1.14.15.45); 2-methoxy-6-polyprenylphenol 4-hydroxylase (EC 1.14.15.46). Genes: COQ6 (H634G_05753, A0A0D9NYM8)
  a 4-hydroxy-3-(all-trans-polyprenyl)benzoate + 2 reduced [2Fe-2S]-[ferredoxin] + O2 + 2 H(+) = a 3,4-dihydroxy-5-(all-trans-polyprenyl)benzoate + 2 oxidized [2Fe-2S]-[ferredoxin] + H2O [RHEA:81195]
  a 2-methoxy-6-(all-trans-polyprenyl)phenol + 2 reduced [2Fe-2S]-[ferredoxin] + O2 + 2 H(+) = a 2-methoxy-6-(all-trans-polyprenyl)benzene-1,4-diol + 2 oxidized [2Fe-2S]-[ferredoxin] + H2O [RHEA:81183]
Other members. Genes: H634G_00516 (A0A0D9PDG5)
